# DNA damage response > base excision repair (BER) > formamidopyrimidine-DNA glycosylase (FPG1)

Organism: Lolium perenne
Source: MapMan bin assignment (PLAZA 5.0)

Genes assigned to this bin (1):
- V3.Lp_chr7_0.1G11980

Identifier: 14.5.1
Parent bin: DNA damage response > base excision repair (BER)
